A KEGG organism pathway
Organism: Brucella pinnipedialis B2/94 (Prokaryotes > Bacteria > Alphaproteobacteria > Brucella)
Projected from a reference pathway through KEGG orthologs, so not all of it need apply to this organism.

Reactions:
- Chorismate <=> Isochorismate (R01717, EC 5.4.4.2). Catalysed by isochorismate synthase: entC (BPI_II16).
- Isochorismate => (2S,3S)-2,3-Dihydro-2,3-dihydroxybenzoate. Isochorismate + H2O <=> (2S,3S)-2,3-Dihydro-2,3-dihydroxybenzoate + Pyruvate (R03037, EC 3.3.2.1). Catalysed by bifunctional isochorismate lyase / aryl carrier protein: entB (BPI_II14).
- (2S,3S)-2,3-Dihydro-2,3-dihydroxybenzoate => 2,3-Dihydroxybenzoate. (2S,3S)-2,3-Dihydro-2,3-dihydroxybenzoate + NAD+ <=> 2,3-Dihydroxybenzoate + NADH + H+ (R01505, EC 1.3.1.28). Catalysed by 2,3-dihydro-2,3-dihydroxybenzoate dehydrogenase: entA (BPI_II13).
- 2,3-Dihydroxybenzoate => Enterochelin. 6 ATP + 3 2,3-Dihydroxybenzoate + 3 L-Serine <=> Enterochelin + 6 AMP + 6 Diphosphate (R07644, EC 6.3.2.14). Catalysed by bifunctional isochorismate lyase / aryl carrier protein: entB; enterobactin synthetase component D / holo-[acyl-carrier protein] synthase: entD (BPI_II12); 2,3-dihydroxybenzoate---[aryl-carrier protein] ligase: entE (BPI_II15); L-serine---[L-seryl-carrier protein] ligase: entF (BPI_II17).

Name of this pathway: Biosynthesis of siderophore group nonribosomal peptides - Brucella pinnipedialis B2/94
KEGG pathway bpp01053
Class: Metabolism > Metabolism of terpenoids and polyketides
